Photosynthesis > calvin cycle > phosphopentose epimerase
Allium sativum, MapMan bin assignment (PLAZA 5.0)

Identifier: 1.2.10
Parent bin: Photosynthesis > calvin cycle

Genes assigned to this bin (1):
- Asa4G01877
